# Lysine biosynthesis - Saccharomyces paradoxus
KEGG pathway spao00300
Organism: Saccharomyces paradoxus (Eukaryotes > Fungi > Ascomycetes > Saccharomycetes)
Genes are placed on KEGG's reference pathway by orthology. The organism may not use every step.
Class: Metabolism > Amino acid metabolism

Lysine biosynthesis, AAA pathway, 2-oxoglutarate => 2-aminoadipate => lysine (module M00030, complete in this genome)
1) 2-Oxoglutarate + Acetyl-CoA => (R)-2-Hydroxybutane-1,2,4-tricarboxylate. Acetyl-CoA + H2O + 2-Oxoglutarate <=> (R)-2-Hydroxybutane-1,2,4-tricarboxylate + CoA (R00271, EC 2.3.3.14). Catalysed by homocitrate synthase: SPAR_D00610, SPAR_D01060.
2) (R)-2-Hydroxybutane-1,2,4-tricarboxylate <=> (Z)-But-1-ene-1,2,4-tricarboxylate. (R)-2-Hydroxybutane-1,2,4-tricarboxylate <=> (Z)-But-1-ene-1,2,4-tricarboxylate + H2O (R03444, EC 4.2.1.-). Catalysed by homoaconitase: SPAR_J00200.
3) (Z)-But-1-ene-1,2,4-tricarboxylate <=> Homoisocitrate. Homoisocitrate <=> (Z)-But-1-ene-1,2,4-tricarboxylate + H2O (R04371, EC 4.2.1.36). Catalysed by homoaconitate hydratase: SPAR_D04320.
4) Homoisocitrate <=> 2-Oxoadipate. Homoisocitrate + NAD+ <=> 2-Oxoadipate + CO2 + NADH + H+ (R01934, EC 1.1.1.87). Catalysed by homoisocitrate dehydrogenase: SPAR_I00750.
5) 2-Oxoadipate <=> L-2-Aminoadipate. L-2-Aminoadipate + 2-Oxoglutarate <=> 2-Oxoadipate + L-Glutamate (R01939, EC 2.6.1.39). Catalysed by aromatic amino acid aminotransferase I / 2-aminoadipate transaminase: SPAR_G00550.
6) L-2-Aminoadipate => L-2-Aminoadipate adenylate. L-2-Aminoadipate + ATP <=> L-2-Aminoadipate adenylate + Diphosphate (R03098, EC 1.2.1.95). Catalysed by L-2-aminoadipate reductase: SPAR_B02160.
7) L-2-Aminoadipate adenylate => alpha-Aminoadipoyl-S-acyl enzyme. L-2-Aminoadipate adenylate + Holo-Lys2 <=> alpha-Aminoadipoyl-S-acyl enzyme + AMP (R04863, EC 1.2.1.95). Catalysed by L-2-aminoadipate reductase: SPAR_B02160.
8) alpha-Aminoadipoyl-S-acyl enzyme => L-2-Aminoadipate 6-semialdehyde. alpha-Aminoadipoyl-S-acyl enzyme + NADPH + H+ <=> L-2-Aminoadipate 6-semialdehyde + Holo-Lys2 + NADP+ (R04390, EC 1.2.1.95). Catalysed by L-2-aminoadipate reductase: SPAR_B02160.
9) L-2-Aminoadipate 6-semialdehyde <=> N6-(L-1,3-Dicarboxypropyl)-L-lysine. N6-(L-1,3-Dicarboxypropyl)-L-lysine + NADP+ + H2O <=> L-Glutamate + L-2-Aminoadipate 6-semialdehyde + NADPH + H+ (R02315, EC 1.5.1.10). Catalysed by saccharopine dehydrogenase (NADP+, L-glutamate forming): SPAR_N03520.
10) N6-(L-1,3-Dicarboxypropyl)-L-lysine <=> L-Lysine. N6-(L-1,3-Dicarboxypropyl)-L-lysine + NAD+ + H2O <=> L-Lysine + 2-Oxoglutarate + NADH + H+ (R00715, EC 1.5.1.7). Catalysed by saccharopine dehydrogenase (NAD+, L-lysine forming): SPAR_I01890.

Further reactions
L-Aspartate => 4-Phospho-L-aspartate. ATP + L-Aspartate <=> ADP + 4-Phospho-L-aspartate (R00480, EC 2.7.2.4). Catalysed by aspartate kinase: SPAR_E01250.
4-Phospho-L-aspartate => L-Aspartate 4-semialdehyde. L-Aspartate 4-semialdehyde + Orthophosphate + NADP+ <=> 4-Phospho-L-aspartate + NADPH + H+ (R02291, EC 1.2.1.11). Catalysed by aspartate-semialdehyde dehydrogenase: SPAR_D03640.
L-Homoserine <=> L-Aspartate 4-semialdehyde. L-Homoserine + NAD+ <=> L-Aspartate 4-semialdehyde + NADH + H+ (R01773, EC 1.1.1.3). Catalysed by homoserine dehydrogenase: SPAR_J03160.
L-Homoserine <=> L-Aspartate 4-semialdehyde. L-Homoserine + NADP+ <=> L-Aspartate 4-semialdehyde + NADPH + H+ (R01775, EC 1.1.1.3). Catalysed by homoserine dehydrogenase: SPAR_J03160.

Compounds on the reference map, across all species
Acetyl-CoA; 2-Oxoglutarate; L-Lysine; L-Aspartate; L-Homoserine; 2-Oxoadipate; L-Aspartate 4-semialdehyde; N6-(L-1,3-Dicarboxypropyl)-L-lysine; LL-2,6-Diaminoheptanedioate; meso-2,6-Diaminoheptanedioate; L-2-Aminoadipate; (R)-2-Hydroxybutane-1,2,4-tricarboxylate; 4-Phospho-L-aspartate; L-2-Amino-6-oxoheptanedioate; 2,3,4,5-Tetrahydrodipicolinate; (Z)-But-1-ene-1,2,4-tricarboxylate; L-2-Aminoadipate 6-semialdehyde; N6-Acetyl-LL-2,6-diaminoheptanedioate; N-Succinyl-LL-2,6-diaminoheptanedioate; N-Succinyl-2-L-amino-6-oxoheptanedioate; UDP-N-acetylmuramoyl-L-alanyl-gamma-D-glutamyl-meso-2,6-diaminopimelate; UDP-N-acetylmuramoyl-L-alanyl-D-glutamyl-6-carboxy-L-lysyl-D-alanyl-D-alanine; alpha-Aminoadipoyl-S-acyl enzyme; N-Acetyl-L-2-amino-6-oxopimelate; L-2-Aminoadipate adenylate; Homoisocitrate; L-Pyrrolysine; LysW-gamma-L-alpha-aminoadipate; LysW-gamma-L-alpha-aminoadipyl 6-phosphate; LysW-gamma-L-alpha-aminoadipate 6-semialdehyde; LysW-gamma-L-lysine; (2S,4S)-4-Hydroxy-2,3,4,5-tetrahydrodipicolinate; (2R,3R)-3-Methylornithine; (2R,3R)-3-Methylornithinyl-N6-lysine; (2R,3R)-3-Methylglutamyl-5-semialdehyde-N6-lysine

Modules complete in this genome
Lysine biosynthesis, AAA pathway, 2-oxoglutarate => 2-aminoadipate => lysine (M00030)
Lysine biosynthesis, 2-oxoglutarate => 2-oxoadipate (M00433)

Related pathways
Glycolysis / Gluconeogenesis; Citrate cycle (TCA cycle); Alanine, aspartate and glutamate metabolism; Glycine, serine and threonine metabolism; Lysine degradation; Pyruvate metabolism
